MapMan bin: Solute transport > primary active transport > P-type ATPase superfamily > P3 family
Species: Pisum sativum
Database: MapMan bin assignment (PLAZA 5.0)
Identifier: 24.1.2.3
Parent bin: Solute transport > primary active transport > P-type ATPase superfamily
Child terms with annotated genes: Solute transport > primary active transport > P-type ATPase superfamily > P3 family > P3A-type proton-translocating ATPase (AHA) (14)

Solute transport > primary active transport > P-type ATPase superfamily > P3 family > P3A-type proton-translocating ATPase (AHA) (14):
Psat4g225640, Psat1g022960, Psat4g036880, Psat4g105120, Psat5g304520, Psat4g054040, Psat6g032440, Psat0s4851g0080, Psat4g225080, Psat3g000360, Psat0s7016g0160, Psat4g012640, Psat1g146720, Psat5g198960
